EGFR tyrosine kinase inhibitor resistance - Galeopterus variegatus (Sunda flying lemur)
KEGG pathway gvr01521
Organism: Galeopterus variegatus (Sunda flying lemur) (Eukaryotes > Animals > Mammals > Dermoptera)
Genes are placed on KEGG's reference pathway by orthology. The organism may not use every step.
Class: Human Diseases > Drug resistance: antineoplastic

Interactions and regulation (reference wiring, genes placed by orthology)
- EGF activates EGFR/103604776 [EGFR], the complex of ERBB2 + EGFR/103604776 [EGFR] and the complex of EGFR/103604776 [EGFR] + ERBB3.
- The complex of ERBB2 + EGFR/103604776 [EGFR] activates JAK1/JAK2, SRC, GAB1, PLCG1/PLCG2 and SHC1 group (SHC1, SHC2, SHC3, SHC4).
- SRC activates 103595356 [STAT3] by phosphorylation.
- JAK1/JAK2 activates 103595356 [STAT3] by phosphorylation.
- 103595356 [STAT3] binds 103595356 [STAT3].
- GAB1 activates PIK3CD group (PIK3CD, PIK3CA, PIK3CB, PIK3R3, PIK3R2, PIK3R1).
- PIK3CD group activates Phosphatidylinositol-3,4,5-trisphosphate.
- Phosphatidylinositol-3,4,5-trisphosphate activates AKT3 group (AKT3, AKT1, AKT2, 103605698 [AKT]).
- AKT3 group activates MTOR by phosphorylation.
- AKT3 group inhibits BAD, GSK3B and FOXO3 by phosphorylation.
- MTOR activates RPS6KB2/RPS6KB1 by phosphorylation.
- MTOR inhibits EIF4EBP1 by phosphorylation.
- RPS6KB2/RPS6KB1 activates RPS6/103610692 [RP-S6e].
- EIF4EBP1 inhibits EIF4E2/EIF4E1B/EIF4E.
- SHC1 group activates GRB2.
- GRB2 activates SOS2.
- SOS2 activates HRAS/KRAS/NRAS.
- HRAS/KRAS/NRAS activates BRAF/RAF1/ARAF.
- BRAF/RAF1/ARAF activates MAP2K1/MAP2K2 by phosphorylation.
- MAP2K1/MAP2K2 activates MAPK1/MAPK3 by phosphorylation.
- PLCG1/PLCG2 activates Diacylglycerol.
- Diacylglycerol activates PRKCA group (PRKCA, PRKCB, PRKCG, 103583388 [PRKCG]).
- PRKCA group indirectly activates BRAF/RAF1/ARAF.
- EGFR/103604776 [EGFR] activates JAK1/JAK2, SRC, GAB1, PLCG1/PLCG2 and SHC1 group.
- The complex of EGFR/103604776 [EGFR] + ERBB3 activates JAK1/JAK2, SRC, GAB1, PLCG1/PLCG2 and SHC1 group.
- TGFA activates EGFR/103604776 [EGFR], the complex of ERBB2 + EGFR/103604776 [EGFR] and the complex of EGFR/103604776 [EGFR] + ERBB3.
- Gefitinib (JP19/USAN/INN) inhibits EGFR/103604776 [EGFR] (this link is lost in the disease state).
- Erlotinib (INN) inhibits EGFR/103604776 [EGFR] (this link is lost in the disease state).
- NRG1/NRG2 activates the complex of EGFR/103604776 [EGFR] + ERBB3 and the complex of ERBB3 + ERBB2.
- The complex of ERBB3 + ERBB2 activates JAK1/JAK2, SRC, GAB1, PLCG1/PLCG2 and SHC1 group.
- PTEN inhibits Phosphatidylinositol-3,4,5-trisphosphate (this link is lost in the disease state).
- HGF activates the complex of MET + ERBB3 and MET.
- MET activates ERBB3 by phosphorylation.
- MET activates JAK1/JAK2, SRC, GAB1, PLCG1/PLCG2 and SHC1 group.
- The complex of MET + ERBB3 activates JAK1/JAK2, SRC, GAB1, PLCG1/PLCG2 and SHC1 group.
- IGF1 activates IGF1R.
- IGF1R activates JAK1/JAK2, SRC, GAB1, PLCG1/PLCG2 and SHC1 group.
- VEGFA activates KDR.
- KDR activates JAK1/JAK2, SRC, GAB1, PLCG1/PLCG2 and SHC1 group.
- PDGFA group (PDGFA, PDGFB, PDGFD, PDGFC) activates PDGFRA/PDGFRB.
- PDGFRA/PDGFRB activates JAK1/JAK2, SRC, GAB1, PLCG1/PLCG2 and SHC1 group.
- NF1 inhibits HRAS/KRAS/NRAS (this link is lost in the disease state).
- BCL2L1 inhibits BAX.
- GAS6 activates AXL.
- AXL activates JAK1/JAK2, SRC, GAB1, PLCG1/PLCG2 and SHC1 group.
- IL6 activates IL6R.
- IL6R activates JAK1/JAK2, SRC, GAB1, PLCG1/PLCG2 and SHC1 group.
- FGFR2/FGFR3 activates JAK1/JAK2, SRC, GAB1, PLCG1/PLCG2 and SHC1 group.
- BCL2 inhibits BAX.

Genes
- PIK3CD (103586572): phosphatidylinositol 4,5-bisphosphate 3-kinase catalytic subunit delta isoform isoform X1 [K00922; EC 2.7.1.153]
- PIK3CA (103586784): phosphatidylinositol 4,5-bisphosphate 3-kinase catalytic subunit alpha isoform [K00922; EC 2.7.1.153]
- PIK3CB (103587883): phosphatidylinositol 4,5-bisphosphate 3-kinase catalytic subunit beta isoform [K00922; EC 2.7.1.153]
- PTEN (103592918): phosphatidylinositol 3,4,5-trisphosphate 3-phosphatase and dual-specificity protein phosphatase PTEN [K01110; EC 3.1.3.16, 3.1.3.48, 3.1.3.67]
- PLCG1 (103606318): 1-phosphatidylinositol 4,5-bisphosphate phosphodiesterase gamma-1 isoform X1 [K01116; EC 3.1.4.11]
- BAD (103586204): bcl2 antagonist of cell death [K02158]
- BAX (103587762): apoptosis regulator BAX isoform X1 [K02159]
- BCL2 (103606686): apoptosis regulator Bcl-2 [K02161]
- PIK3R3 (103585463): LOW QUALITY PROTEIN: phosphatidylinositol 3-kinase regulatory subunit gamma [K02649]
- PIK3R2 (103593683): phosphatidylinositol 3-kinase regulatory subunit beta [K02649]
- PIK3R1 (103608454): phosphatidylinositol 3-kinase regulatory subunit alpha isoform X1 [K02649]
- PRKCA (103599847): protein kinase C alpha type [K02677; EC 2.7.11.13]
- HRAS (103610513): GTPase HRas isoform X1 [K02833]
- RPS6 (103600490): 40S ribosomal protein S6 isoform X1 [K02991]
- 103610692: LOW QUALITY PROTEIN: 40S ribosomal protein S6-like [K02991]
- GSK3B (103595392): glycogen synthase kinase-3 beta isoform X1 [K03083; EC 2.7.11.26]
- SOS2 (103589434): son of sevenless homolog 2 isoform X1 [K03099]
- EIF4E2 (103595902): translation initiation factor 4E [K03259]
- EIF4E1B (103600635): translation initiation factor 4E [K03259]
- EIF4E (103606792): translation initiation factor 4E [K03259]
- EGF (103588497): pro-epidermal growth factor isoform X1 [K04357]
- PDGFA (103595105): platelet-derived growth factor subunit A isoform X1 [K04359]
- EGFR (103595295): epidermal growth factor receptor [K04361; EC 2.7.10.1]
- 103604776: epidermal growth factor receptor-like [K04361; EC 2.7.10.1]
- PDGFRA (103589787): platelet-derived growth factor receptor alpha [K04363; EC 2.7.10.1]
- GRB2 (103585172): growth factor receptor-bound protein 2 [K04364]
- BRAF (103596180): serine/threonine-protein kinase B-raf isoform X1 [K04365; EC 2.7.11.1]
- RAF1 (103590618): RAF proto-oncogene serine/threonine-protein kinase [K04366; EC 2.7.11.1]
- MAP2K1 (103596129): dual specificity mitogen-activated protein kinase kinase 1 [K04368; EC 2.7.12.2]
- MAP2K2 (103600170): dual specificity mitogen-activated protein kinase kinase 2 isoform X1 [K04369; EC 2.7.12.2]
- MAPK1 (103592192): mitogen-activated protein kinase 1 [K04371; EC 2.7.11.24]
- MAPK3 (103600324): mitogen-activated protein kinase 3 [K04371; EC 2.7.11.24]
- JAK2 (103594579): tyrosine-protein kinase JAK2 [K04447; EC 2.7.10.2]
- AKT3 (103590279): RAC-gamma serine/threonine-protein kinase [K04456; EC 2.7.11.1]
- AKT1 (103596384): RAC-alpha serine/threonine-protein kinase [K04456; EC 2.7.11.1]
- AKT2 (103598325): RAC-beta serine/threonine-protein kinase isoform X1 [K04456; EC 2.7.11.1]
- 103605698: RAC-gamma serine/threonine-protein kinase-like [K04456; EC 2.7.11.1]
- BCL2L1 (103594063): bcl-2-like protein 1 isoform X1 [K04570]
- RPS6KB2 (103589982): ribosomal protein S6 kinase beta-2 isoform X1 [K04688; EC 2.7.11.1]
- RPS6KB1 (103595380): ribosomal protein S6 kinase beta-1 isoform X1 [K04688; EC 2.7.11.1]
- 103595356: signal transducer and activator of transcription 3 [K04692]
- IL6R (103608410): interleukin-6 receptor subunit alpha [K05055]
- ERBB2 (103605206): receptor tyrosine-protein kinase erbB-2 [K05083; EC 2.7.10.1]
- ERBB3 (103593998): receptor tyrosine-protein kinase erbB-3 isoform X1 [K05084; EC 2.7.10.1]
- IGF1R (103595208): insulin-like growth factor 1 receptor isoform X1 [K05087; EC 2.7.10.1]
- PDGFRB (103585042): platelet-derived growth factor receptor beta isoform X1 [K05089; EC 2.7.10.1]
- FGFR2 (103601242): fibroblast growth factor receptor 2 isoform X1 [K05093; EC 2.7.10.1]
- FGFR3 (103587648): fibroblast growth factor receptor 3 [K05094; EC 2.7.10.1]
- KDR (103603020): vascular endothelial growth factor receptor 2 [K05098; EC 2.7.10.1]
- MET (103597189): hepatocyte growth factor receptor [K05099; EC 2.7.10.1]
- AXL (103599188): tyrosine-protein kinase receptor UFO isoform X1 [K05115; EC 2.7.10.1]
- IL6 (103585928): interleukin-6 [K05405]
- VEGFA (103585760): LOW QUALITY PROTEIN: vascular endothelial growth factor A [K05448]
- PDGFD (103586679): platelet-derived growth factor D isoform X1 [K05450]
- PDGFC (103590948): platelet-derived growth factor C isoform X1 [K05450]
- NRG1 (103601325): neuregulin 1 [K05455]
- NRG2 (103587193): neuregulin 2 [K05456]
- IGF1 (103601524): insulin-like growth factor I isoform X1 [K05459]
- HGF (103587362): hepatocyte growth factor isoform X1 [K05460]
- GAS6 (103608834): growth arrest-specific 6 [K05464]
- SRC (103592660): proto-oncogene tyrosine-protein kinase Src isoform X1 [K05704; EC 2.7.10.2]
- PLCG2 (103591521): 1-phosphatidylinositol 4,5-bisphosphate phosphodiesterase gamma-2 [K05859; EC 3.1.4.11]
- SHC1 (103608197): SHC-transforming protein 1 isoform X1 [K06279]
- MTOR (103601062): serine/threonine-protein kinase mTOR isoform X1 [K07203; EC 2.7.11.1]
- EIF4EBP1 (103606198): eukaryotic translation initiation factor 4E-binding protein 1 [K07205]
- KRAS (103599501): GTPase KRas [K07827]
- NRAS (103589329): GTPase NRas [K07828]
- NF1 (103604608): neurofibromin [K08052]
- TGFA (103603040): protransforming growth factor alpha isoform X1 [K08774]
- ARAF (103594183): serine/threonine-protein kinase A-Raf [K08845; EC 2.7.11.1]
- FOXO3 (103597242): forkhead box protein O3 [K09408]
- GAB1 (103600981): GRB2-associated-binding protein 1 isoform X1 [K09593]
- JAK1 (103591505): tyrosine-protein kinase JAK1 [K11217; EC 2.7.10.2]
- PDGFB (103600468): platelet-derived growth factor subunit B isoform X1 [K17386]
- SHC2 (103600233): SHC-transforming protein 2 [K17447]
- SHC3 (103608083): SHC-transforming protein 3 [K17448]
- SHC4 (103587215): SHC-transforming protein 4 [K17449]
- PRKCB (103592574): protein kinase C beta type isoform X1 [K19662; EC 2.7.11.13]
- 103583388: protein kinase C gamma type [K19663; EC 2.7.11.13]
- PRKCG (103599669): protein kinase C gamma type [K19663; EC 2.7.11.13]
